One subsystem of EMBL GEMs Sphingobacterium wenxiniae DSM 22789, a genome-scale metabolic model of Sphingobacterium wenxiniae DSM 22789: 4 reactions and 2 genes.
The model file names no subsystems; reactions are grouped by the subsystem or pathway that their identifiers have in BiGG, VMH, KEGG or MetaCyc, so a group may be only a fragment of its pathway.

- Decanoyl-ACP (n-C10:0ACP) + 3 H+ + Malonyl-[acyl-carrier protein] + 2 NADPH => Acyl carrier protein + CO2 + Dodecanoyl-ACP (n-C12:0ACP) + H2O + 2 NADP+ in the cytosol. Fatty acid biosynthesis (n-C12:0), no gene assigned.
- Acetyl-CoA + 23 H+ + 8 Malonyl-CoA + 16 NADPH => 8 CO2 + 9 CoA + 7 H2O + 16 NADP+ + Octadecanoate (n-C18:0) in the cytosol. B-ketoacyl synthetase (octadecanoate) (EC 2.3.1.41), encoded by WP_093364002.1 and WP_093364216.1.
- Acetyl-CoA + 22 H+ + 8 Malonyl-CoA + 15 NADPH => 8 CO2 + 9 CoA + 7 H2O + 15 NADP+ + Octadecenoate (n-C18:1) in the cytosol. B-ketoacyl synthetase (n-C18:1), encoded by WP_093364002.1 and WP_093364216.1.
- Acetyl-CoA + 19 H+ + 7 Malonyl-CoA + 13 NADPH => 7 CO2 + 8 CoA + 6 H2O + Hexadecenoate (n-C16:1) + 13 NADP+ in the cytosol. B-ketoacyl synthetase (n-C16:1), encoded by WP_093364002.1 and WP_093364216.1.

Subsystem: Fatty acid synthesis